Lipoprotein biosynthesis (diacylglyceryl transfer) in Thermogemmata fonticola

Class: Protein modification. Proteins placed by automatic annotation (unreviewed entries).

Member: phosphatidylglycerol--prolipoprotein diacylglyceryl transferase (EC 2.5.1.145). Genes: lgt (H0921_08460, A0A7V9ABX1)
  L-cysteinyl-[prolipoprotein] + a 1,2-diacyl-sn-glycero-3-phospho-(1'-sn-glycerol) = an S-1,2-diacyl-sn-glyceryl-L-cysteinyl-[prolipoprotein] + sn-glycerol 1-phosphate + H(+) [RHEA:56712]
